# Amino sugar and nucleotide sugar metabolism - Alicyclobacillus curvatus
KEGG pathway acur00520
Organism: Alicyclobacillus curvatus (Prokaryotes > Bacteria > Bacilli > Alicyclobacillus)
Derived from the reference map by orthology, which does not show that the pathway is active here.
Class: Metabolism > Glycan biosynthesis and metabolism

## UDP-MurNAc biosynthesis, Fru-6P => UDP-MurNAc (module M00995, complete in this genome)
Step 1: D-Fructose 6-phosphate => D-Glucosamine 6-phosphate. L-Glutamine + D-Fructose 6-phosphate <=> L-Glutamate + D-Glucosamine 6-phosphate (R00768, EC 2.6.1.16). Catalysed by glutamine---fructose-6-phosphate transaminase (isomerizing): glmS (JZ785_10075), glmS (JZ785_16440), JZ785_20220.
Step 2: D-Glucosamine 6-phosphate <=> alpha-D-Glucosamine 1-phosphate. alpha-D-Glucosamine 1-phosphate <=> D-Glucosamine 6-phosphate (R02060, EC 5.4.2.10). Catalysed by phosphoglucosamine mutase: JZ785_16445.
Step 3: alpha-D-Glucosamine 1-phosphate => N-Acetyl-alpha-D-glucosamine 1-phosphate. Acetyl-CoA + alpha-D-Glucosamine 1-phosphate <=> CoA + N-Acetyl-alpha-D-glucosamine 1-phosphate (R05332, EC 2.3.1.157). Catalysed by bifunctional UDP-N-acetylglucosamine pyrophosphorylase / glucosamine-1-phosphate N-acetyltransferase: glmU (JZ785_17025).
Step 4: N-Acetyl-alpha-D-glucosamine 1-phosphate => UDP-N-acetyl-alpha-D-glucosamine. UTP + N-Acetyl-alpha-D-glucosamine 1-phosphate <=> Diphosphate + UDP-N-acetyl-alpha-D-glucosamine (R00416, EC 2.7.7.23). Catalysed by bifunctional UDP-N-acetylglucosamine pyrophosphorylase / glucosamine-1-phosphate N-acetyltransferase: glmU.
Step 5: UDP-N-acetyl-alpha-D-glucosamine => UDP-N-acetyl-3-(1-carboxyvinyl)-D-glucosamine. Phosphoenolpyruvate + UDP-N-acetyl-alpha-D-glucosamine <=> UDP-N-acetyl-3-(1-carboxyvinyl)-D-glucosamine + Orthophosphate (R00660, EC 2.5.1.7). Catalysed by UDP-N-acetylglucosamine 1-carboxyvinyltransferase: murA (JZ785_08770), murA (JZ785_19850).
Step 6: UDP-N-acetyl-3-(1-carboxyvinyl)-D-glucosamine => UDP-N-acetylmuramate. UDP-N-acetylmuramate + NAD+ <=> UDP-N-acetyl-3-(1-carboxyvinyl)-D-glucosamine + NADH + H+ (R03191, EC 1.3.1.98). Catalysed by UDP-N-acetylmuramate dehydrogenase: murB (JZ785_23175). Alternatively: UDP-N-acetylmuramate + NADP+ <=> UDP-N-acetyl-3-(1-carboxyvinyl)-D-glucosamine + NADPH + H+ (R03192, EC 1.3.1.98). Catalysed by UDP-N-acetylmuramate dehydrogenase: murB.

## UDP-Glc biosynthesis, Glc => UDP-Glc (module M00549, complete in this genome)
Step 1: alpha-D-Glucose => alpha-D-Glucose 6-phosphate. ATP + alpha-D-Glucose <=> ADP + alpha-D-Glucose 6-phosphate (R01786, EC 2.7.1.2). Catalysed by glucokinase: JZ785_06805, JZ785_15255, JZ785_20480, JZ785_22650, JZ785_25240, JZ785_26660.
Step 2: alpha-D-Glucose 6-phosphate <=> D-Glucose 1-phosphate. D-Glucose 1-phosphate <=> alpha-D-Glucose 6-phosphate (R00959, EC 5.4.2.2). Catalysed by phosphoglucomutase: JZ785_15645.
Step 3: D-Glucose 1-phosphate <=> UDP-glucose. UTP + D-Glucose 1-phosphate <=> Diphosphate + UDP-glucose (R00289, EC 2.7.7.9). Catalysed by UTP--glucose-1-phosphate uridylyltransferase: galU (JZ785_07545), galU (JZ785_22280).

## UDP-Gal biosynthesis, Gal => UDP-Gal (module M00554, complete in this genome)
Step 1: alpha-D-Galactose => alpha-D-Galactose 1-phosphate. ATP + alpha-D-Galactose <=> ADP + alpha-D-Galactose 1-phosphate (R01092, EC 2.7.1.6). Catalysed by galactokinase: JZ785_22315.
Step 2: alpha-D-Galactose 1-phosphate <=> UDP-alpha-D-galactose. UDP-glucose + alpha-D-Galactose 1-phosphate <=> D-Glucose 1-phosphate + UDP-alpha-D-galactose (R00955, EC 2.7.7.12). Catalysed by UDPglucose--hexose-1-phosphate uridylyltransferase: galT (JZ785_22310).

## UDP-Xyl/L-Ara biosynthesis, UDP-Glc => UDP-Xyl => UDP-L-Ala (module M00997, partly present)
Step 1: UDP-glucose => UDP-glucuronate. UDP-glucose + H2O + 2 NAD+ <=> UDP-glucuronate + 2 NADH + 2 H+ (R00286, EC 1.1.1.22). Catalysed by UDPglucose 6-dehydrogenase: JZ785_07405, JZ785_26925.
Step 2: UDP-glucuronate => UDP-D-xylose. UDP-glucuronate <=> UDP-D-xylose + CO2 (R01384, EC 4.1.1.35). Catalysed by UDP-glucuronate decarboxylase: JZ785_26920.
Step 3: UDP-D-xylose <=> UDP-L-arabinose. Reaction R01473. No gene is listed for this step.

## GDP-Man biosynthesis, Fru-6P => GDP-Man (module M01000, partly present)
Step 1: D-Fructose 6-phosphate <=> D-Mannose 6-phosphate. D-Mannose 6-phosphate <=> D-Fructose 6-phosphate (R00772, EC 5.3.1.8). Catalysed by mannose-6-phosphate isomerase: JZ785_23395; mannose-1-phosphate guanylyltransferase / mannose-6-phosphate isomerase: JZ785_07540.
Step 2: D-Mannose 6-phosphate <=> D-Mannose 1-phosphate. Reaction R01818. No gene is listed for this step.
Step 3: D-Mannose 1-phosphate <=> GDP-mannose. GTP + D-Mannose 1-phosphate <=> Diphosphate + GDP-mannose (R00885, EC 2.7.7.13). Catalysed by mannose-1-phosphate guanylyltransferase: JZ785_22285, JZ785_23430; mannose-1-phosphate guanylyltransferase / mannose-6-phosphate isomerase: JZ785_07540.

## Further reactions
  1,6-Anhydro-N-acetyl-beta-muramate => N-Acetylmuramic acid 6-phosphate. ATP + 1,6-Anhydro-N-acetyl-beta-muramate + H2O <=> ADP + N-Acetylmuramic acid 6-phosphate (R12755, EC 2.7.1.170). Catalysed by anhydro-N-acetylmuramic acid kinase: JZ785_23155.
  UDP-glucose <=> UDP-alpha-D-galactose (R00291, EC 5.1.3.2). Catalysed by UDP-glucose 4-epimerase: JZ785_13450, JZ785_20320, galE (JZ785_22320), galE (JZ785_22515).
  D-Glucosamine 6-phosphate => D-Fructose 6-phosphate. D-Glucosamine 6-phosphate + H2O <=> D-Fructose 6-phosphate + Ammonia (R00765, EC 3.5.99.6). Catalysed by glucosamine-6-phosphate deaminase: nagB (JZ785_06775), JZ785_09720, JZ785_21060, JZ785_22815, nagB (JZ785_23170).
  UDP-N-acetyl-alpha-D-glucosamine <=> UDP-N-acetyl-D-mannosamine (R00420, EC 5.1.3.14). Catalysed by UDP-N-acetylglucosamine 2-epimerase (non-hydrolysing): wecB (JZ785_19710).
  N-Acetyl-D-glucosamine <=> N-Acetyl-D-mannosamine (R01207, EC 5.1.3.8). Catalysed by N-acylglucosamine 2-epimerase: JZ785_21050.
  N-Acetyl-D-mannosamine 6-phosphate <=> N-Acetyl-D-glucosamine 6-phosphate. N-Acetyl-D-glucosamine 6-phosphate <=> N-Acetyl-D-mannosamine 6-phosphate (R02087, EC 5.1.3.9). Catalysed by N-acylglucosamine-6-phosphate 2-epimerase: JZ785_25235.
  N-Acetyl-D-glucosamine 6-phosphate => D-Glucosamine 6-phosphate. N-Acetyl-D-glucosamine 6-phosphate + H2O <=> D-Glucosamine 6-phosphate + Acetate (R02059, EC 3.5.1.25). Catalysed by N-acetylglucosamine-6-phosphate deacetylase: nagA (JZ785_06780), JZ785_21065, nagA (JZ785_22540), nagA (JZ785_23165).
  Chitobiose => N-Acetyl-D-glucosamine. Chitobiose + H2O <=> 2 N-Acetyl-D-glucosamine (R00022, EC 3.2.1.52). Catalysed by beta-N-acetylhexosaminidase: nagZ (JZ785_17625).
  N-Acetylmuramic acid 6-phosphate <=> N-Acetyl-D-glucosamine 6-phosphate. (R)-Lactate + N-Acetyl-D-glucosamine 6-phosphate <=> N-Acetylmuramic acid 6-phosphate + H2O (R08555, EC 4.2.1.126). Catalysed by N-acetylmuramic acid 6-phosphate etherase: murQ (JZ785_17635), murQ (JZ785_17655), murQ (JZ785_21735).
  alpha-D-Glucose 6-phosphate <=> beta-D-Fructose 6-phosphate (R02740, EC 5.3.1.9). Catalysed by glucose-6-phosphate isomerase: JZ785_26535.
  alpha-D-Glucose 6-phosphate <=> D-Fructose 6-phosphate (R13199, EC 5.3.1.9). Catalysed by glucose-6-phosphate isomerase: JZ785_26535.
  D-Glucose 1-phosphate <=> CDP-glucose. CTP + D-Glucose 1-phosphate <=> Diphosphate + CDP-glucose (R00956, EC 2.7.7.33). Catalysed by glucose-1-phosphate cytidylyltransferase: rfbF (JZ785_26910).
  D-Glucose 1-phosphate => dTDP-glucose. dTTP + D-Glucose 1-phosphate <=> Diphosphate + dTDP-glucose (R02328, EC 2.7.7.24). Catalysed by glucose-1-phosphate thymidylyltransferase: JZ785_13445.
  UDP-glucose => UDP-6-sulfoquinovose. UDP-glucose + Sulfite <=> UDP-6-sulfoquinovose + H2O (R05775, EC 3.13.1.1). Catalysed by UDP-sulfoquinovose synthase: JZ785_08505.
  1,4-beta-D-Xylan => D-Xylose. D-Xylose + 1,4-beta-D-Xylan <=> 1,4-beta-D-Xylan + H2O (R01433, EC 3.2.1.37). Catalysed by xylan 1,4-beta-xylosidase: JZ785_18880; xylan 1,4-beta-xylosidase: JZ785_18885.
  Arabinan => L-Arabinose. Arabinan + H2O <=> Arabinan + L-Arabinose (R01762, EC 3.2.1.55). Catalysed by alpha-L-arabinofuranosidase: JZ785_10130.
  D-Fructose => D-Fructose 6-phosphate. ATP + D-Fructose <=> ADP + D-Fructose 6-phosphate (R00760, EC 2.7.1.4). Catalysed by fructokinase: JZ785_23655.

## Modules complete in this genome
  UDP-Glc biosynthesis, Glc => UDP-Glc (M00549)
  UDP-Gal biosynthesis, Gal => UDP-Gal (M00554)
  UDP-GlcNAc biosynthesis, prokaryotes, Fru-6P => UDP-GlcNAc (M00909)
  UDP-MurNAc biosynthesis, Fru-6P => UDP-MurNAc (M00995)
